Tetrahydrofolate biosynthesis in Cyanidiococcus yangmingshanensis

Class: Cofactor biosynthesis. Proteins placed by automatic annotation (unreviewed entries).

Sub-pathway: 4-aminobenzoate from chorismate
Step 1 of 2: aminodeoxychorismate synthase (EC 2.6.1.85). Genes: F1559_000655 (A0A7J7INA0)
  chorismate + L-glutamine = 4-amino-4-deoxychorismate + L-glutamate [RHEA:11672]

Not placed at a step:
Other members. Genes: F1559_004407 (A0A7J7IM83), F1559_004183 (A0A7J7IP56)
